Phospholipid metabolism in Paenibacillus xylanilyticus

Class: Lipid metabolism. Proteins placed by automatic annotation (unreviewed entries).

Member: acyl phosphate:glycerol-3-phosphate acyltransferase (EC 2.3.1.275). Genes: plsY (HP552_23575, A0A7Y6C125)
  an acyl phosphate + sn-glycerol 3-phosphate = a 1-acyl-sn-glycero-3-phosphate + phosphate [RHEA:34075]
Member: phosphate acyltransferase (EC 2.3.1.274). Genes: plsX (HP552_14265, A0A7Y6BWX7)
  a fatty acyl-[ACP] + phosphate = an acyl phosphate + holo-[ACP] [RHEA:42292]
